Inorganic Ion Transport and Metabolism in Serratia symbiotica type strain CWBI 2 3
Subsystem of EMBL GEMs Serratia symbiotica type strain CWBI 2 3, a genome-scale metabolic model of Serratia symbiotica type strain CWBI 2 3. It holds 34 reactions and 38 genes.
The model file names no subsystems; reactions are grouped by the subsystem or pathway that their identifiers have in BiGG, VMH, KEGG or MetaCyc, so a group may be only a fragment of its pathway.

reaction | equation | compartment | EC | gene rule | PMID
ASR: Arsenate reductase | Arsenate + 2 Reduced glutathione -> Arsenite + Oxidized glutathione + H2O | cytosol | 1.20.4.1 | arsC | -
CAt6pp: Calcium / sodium antiporter (1:1) | Calcium [cytosol] + Sodium [periplasm] <-> Sodium [cytosol] + Calcium [periplasm] | several | - | SYMBAF_RS02800 | -
CLt3_2pp: Chloride transport out via proton antiport (2:1) (periplasm) | H+ [cytosol] + 2 Chloride [periplasm] -> 2 Chloride [cytosol] + H+ [periplasm] | several | - | - | -
COBALT2abcpp: Cobalt (Co+2) ABC transporter (periplasm) | ATP [cytosol] + Co2+ [cytosol] + H2O [cytosol] -> ADP [cytosol] + H+ [cytosol] + Phosphate [cytosol] + Co2+ [periplasm] | several | - | SYMBAF_RS01095 | -
CU1Opp: Cuprous Oxidase (Cu+1) | 4 Cu+ + 4 H+ + O2 -> 4 Cu2+ + 2 H2O | periplasm | 1.16.3 | ftsP | -
CU2abcpp: Copper (Cu+2) ABC transporter (periplasm) | ATP [cytosol] + Cu2+ [cytosol] + H2O [cytosol] -> ADP [cytosol] + H+ [cytosol] + Phosphate [cytosol] + Cu2+ [periplasm] | several | 3.6.3.4 | SYMBAF_RS01095 | -
CYANSTpp: Cyanide sulfurtransferase (periplasmic) | Hydrogen cyanide + Thiosulfate -> H+ + Sulfite + Thiocyanate | periplasm | 2.8.1.1 | - | -
FDMO: FMNH2-dependent monooxygenase | Reduced FMN + Isethionic acid + O2 -> FMN + Glycolaldehyde + H+ + H2O + Sulfite | cytosol | 1.14.14.5 | - | -
FDMO4: FMNH2-dependent monooxygenase (butanesulfonate) | Butanesulfonate + Reduced FMN + O2 -> Butanal + FMN + H+ + H2O + Sulfite | cytosol | 1.14.14.5 | - | -
FE2abcpp: Iron (II) transport via ABC system (periplasm) | ATP [cytosol] + H2O [cytosol] + Fe2+ [periplasm] -> ADP [cytosol] + Fe2+ [cytosol] + H+ [cytosol] + Phosphate [cytosol] | several | - | feoB | -
FEENTERabcpp: Fe-enterobactin transport via ABC system (periplasm) | ATP [cytosol] + H2O [cytosol] + Fe-enterobactin [periplasm] -> ADP [cytosol] + Fe-enterobactin [cytosol] + H+ [cytosol] + Phosphate [cytosol] | several | 3.6.3.34 | SYMBAF_RS08310 and fepG and fepD and fepB | -
ENTERES2: Enterochelin Esterase (Fe containing) | Fe-enterobactin + 3 H2O -> 3 2,3-dihydroxybenzoylserine + Fe3+ + 3 H+ | cytosol | - | WP_082026806.1 | -
FEENTERR3: Fe-enterobactin reduction (Fe(III)-unloading) | 2 Fe-enterobactin + Reduced riboflavin -> 2 Enterochelin + 2 Fe2+ + 2 H+ + Riboflavin | cytosol | - | - | -
ENTERES: Enterochelin Esterase | Enterochelin + 3 H2O -> 3 2,3-dihydroxybenzoylserine + 3 H+ | cytosol | 3.1.1 | WP_082026806.1 | -
FEENTERtex: Enterochelin transport (secretion periplasm) | Enterochelin [periplasm] + H+ [periplasm] -> H+ [cytosol] + Enterochelin [extracellular space] | several | - | tolC or pstS | -
FEROpp: Ferroxidase | 4 Fe2+ + 4 H+ + O2 -> 4 Fe3+ + 2 H2O | periplasm | 1.16.3.1 | ftsP | -
HG2abcpp: Mercury (Hg+2) ABC transporter (periplasm) | ATP [cytosol] + H2O [cytosol] + Hg2+ [cytosol] -> ADP [cytosol] + H+ [cytosol] + Phosphate [cytosol] + Hg2+ [periplasm] | several | - | SYMBAF_RS01095 | -
MG2uabcpp: Magnesium (Mg+2) ABC transporter (ubtake, periplasm) | ATP [cytosol] + H2O [cytosol] + Magnesium [periplasm] -> ADP [cytosol] + H+ [cytosol] + Magnesium [cytosol] + Phosphate [cytosol] | several | 3.6.3.2 | mgtA or SYMBAF_RS04850 or mgtE | -
MOBDabcpp: Molybdate transport via ABC system (periplasm) | ATP [cytosol] + H2O [cytosol] + Molybdate [periplasm] -> ADP [cytosol] + H+ [cytosol] + Molybdate [cytosol] + Phosphate [cytosol] | several | 3.6.3.29 | (modA and modB and modC) or (cysT and cysW and cysA) or (mlaF and SYMBAF_RS00815 and cysT and cysW) or (mlaF and SYMBAF_RS08375 and cysT and cysW) or (SYMBAF_RS08375 and cysT and cysW and cysA) | -
NAt3_1p5pp: Sodium proton antiporter (H:NA is 1.5) (periplasm) | 2 Sodium [cytosol] + 3 H+ [periplasm] -> 3 H+ [cytosol] + 2 Sodium [periplasm] | several | - | nhaB | -
NAt3pp: Sodium transport out via proton antiport (cytoplasm to periplasm) | Sodium [cytosol] + H+ [periplasm] -> H+ [cytosol] + Sodium [periplasm] | several | - | SYMBAF_RS00580 or SYMBAF_RS07025 or punC | -
NH4tpp: Ammonia reversible transport (periplasm) | Ammonium [periplasm] <-> Ammonium [cytosol] | several | - | amtB (can also be spontaneous) | -
NO3t7pp: Nitrate transport in via nitrite antiport (periplasm) | Nitrite [cytosol] + Nitrate [periplasm] -> Nitrate [cytosol] + Nitrite [periplasm] | several | - | - | -
PIt2rpp: Phosphate reversible transport via symport (periplasm) | H+ [periplasm] + Phosphate [periplasm] <-> H+ [cytosol] + Phosphate [cytosol] | several | - | pitA | -
PIuabcpp: Phosphate transport via ABC system (uptake, periplasm) | ATP [cytosol] + H2O [cytosol] + Phosphate [periplasm] -> ADP [cytosol] + H+ [cytosol] + 2 Phosphate [cytosol] | several | 3.6.3.27 | WP_040263856.1 and pstA and pstC and pstS | -
SULabcpp: Sulfate transport via ABC system (periplasm) | ATP [cytosol] + H2O [cytosol] + Sulfate [periplasm] -> ADP [cytosol] + H+ [cytosol] + Phosphate [cytosol] + Sulfate [cytosol] | several | 3.6.3.25 | (modA and modB and modC) or (cysT and cysW and cysA) or (mlaF and SYMBAF_RS00815 and cysT and cysW) or (mlaF and SYMBAF_RS08375 and cysT and cysW) or (SYMBAF_RS08375 and cysT and cysW and cysA) | -
TSULabcpp: Thiosulfate transport via ABC system (periplasm) | ATP [cytosol] + H2O [cytosol] + Thiosulfate [periplasm] -> ADP [cytosol] + H+ [cytosol] + Phosphate [cytosol] + Thiosulfate [cytosol] | several | 3.6.3.25 | (cysT and cysW and cysA) or (mlaF and SYMBAF_RS00815 and cysT and cysW) or (mlaF and SYMBAF_RS08375 and cysT and cysW) or (SYMBAF_RS08375 and cysT and cysW and cysA) | -
ZN2abcpp: Zinc (Zn+2) ABC transporter, efflux (periplasm) | ATP [cytosol] + H2O [cytosol] + Zinc [cytosol] -> ADP [cytosol] + H+ [cytosol] + Phosphate [cytosol] + Zinc [periplasm] | several | 3.6.3.5 | SYMBAF_RS01095 | -
CD2abcpp: Cadmium (Cd+2) ABC transporter (periplasm) | ATP [cytosol] + Cadmium [cytosol] + H2O [cytosol] -> ADP [cytosol] + H+ [cytosol] + Phosphate [cytosol] + Cadmium [periplasm] | several | 3.6.3.46 | SYMBAF_RS01095 | -
CD2tpp: Cadmium (+2) transport in via permease (no H+) | Cadmium [periplasm] -> Cadmium [cytosol] | several | - | - | -
Kt2pp: Potassium transport in via proton symport (periplasm) | H+ [periplasm] + Potassium [periplasm] -> H+ [cytosol] + Potassium [cytosol] | several | - | trkA or (trkA and trkH) or (trkA and sapD) or (trkA and trkH and sapD) | -
Kt3pp: Potassium transport out via proton antiport (periplasm) | Potassium [cytosol] + H+ [periplasm] -> H+ [cytosol] + Potassium [periplasm] | several | - | kefB or SYMBAF_RS00580 or punC or ybaL | -
NI2abcpp: Nickle (Ni+2) ABC transporter (periplasm) | ATP [cytosol] + H2O [cytosol] + Nickel [cytosol] -> ADP [cytosol] + H+ [cytosol] + Phosphate [cytosol] + Nickel [periplasm] | several | 3.6.3.24 | SYMBAF_RS01095 | -
NI2uabcpp: Nickel transport via ABC system (uptake, periplasm) | ATP [cytosol] + H2O [cytosol] + Nickel [periplasm] -> ADP [cytosol] + H+ [cytosol] + Nickel [cytosol] + Phosphate [cytosol] | several | 3.6.3.24 | mgtA | -